Pathway: One carbon pool by folate - Thermotoga sp. RQ2
KEGG pathway trq00670
Organism: Thermotoga sp. RQ2 (Prokaryotes > Bacteria > Thermotogota > Thermotoga)
The steps and any description are KEGG's general ones. This genome's genes are matched to them by orthology.
Class: Metabolism > Metabolism of cofactors and vitamins

C1-unit interconversion, prokaryotes (module M00140, complete in this genome)
(1) Tetrahydrofolate <=> 5,10-Methylenetetrahydrofolate. 5,10-Methylenetetrahydrofolate + Glycine + H2O <=> Tetrahydrofolate + L-Serine (R00945, EC 2.1.2.1). Catalysed by glycine hydroxymethyltransferase: TRQ2_0207.
(2) 5,10-Methylenetetrahydrofolate <=> 5,10-Methenyltetrahydrofolate. 5,10-Methylenetetrahydrofolate + NADP+ <=> 5,10-Methenyltetrahydrofolate + NADPH (R01220, EC 1.5.1.5). Catalysed by methylenetetrahydrofolate dehydrogenase (NADP+) / methenyltetrahydrofolate cyclohydrolase: TRQ2_1057.
(3) 5,10-Methenyltetrahydrofolate <=> 10-Formyltetrahydrofolate. 5,10-Methenyltetrahydrofolate + H2O <=> 10-Formyltetrahydrofolate + H+ (R01655, EC 3.5.4.9). Catalysed by methylenetetrahydrofolate dehydrogenase (NADP+) / methenyltetrahydrofolate cyclohydrolase: TRQ2_1057.
(4) 10-Formyltetrahydrofolate <=> Tetrahydrofolate. Tetrahydrofolate + Formate + ATP <=> ADP + Orthophosphate + 10-Formyltetrahydrofolate (R00943, EC 6.3.4.3). Catalysed by formate--tetrahydrofolate ligase: TRQ2_1058.

Methionine degradation (module M00035, partly present)
(1) L-Methionine => S-Adenosyl-L-methionine. Orthophosphate + Diphosphate + S-Adenosyl-L-methionine <=> ATP + L-Methionine + H2O (R00177, EC 2.5.1.6). Catalysed by S-adenosylmethionine synthetase: TRQ2_1171.
(2) S-Adenosyl-L-methionine => S-Adenosyl-L-homocysteine. Reaction R04858. No gene is listed for this step.
(3) S-Adenosyl-L-homocysteine => L-Homocysteine. S-Adenosyl-L-homocysteine + H2O <=> Adenosine + L-Homocysteine (R00192, EC 3.13.2.1). Catalysed by adenosylhomocysteinase: TRQ2_0776.
(4) L-Serine + L-Homocysteine => L-Cystathionine. Reaction R01290. No gene is listed for this step.

Further reactions
  5-Methyltetrahydrofolate <=> Tetrahydrofolate. 5-Methyltetrahydrofolate + L-Homocysteine <=> Tetrahydrofolate + L-Methionine (R00946, EC 2.1.1.13). Catalysed by 5-methyltetrahydrofolate--homocysteine methyltransferase: TRQ2_0680.
  Tetrahydrofolate <=> 5,10-Methylenetetrahydrofolate. [Protein]-S8-aminomethyldihydrolipoyllysine + Tetrahydrofolate <=> Dihydrolipoylprotein + 5,10-Methylenetetrahydrofolate + Ammonia (R04125, EC 2.1.2.10). Catalysed by glycine cleavage system T protein (aminomethyltransferase): TRQ2_0737.
  Dihydrofolate <=> Tetrahydrofolate. Tetrahydrofolate + NAD+ <=> Dihydrofolate + NADH + H+ (R00936, EC 1.5.1.3). Catalysed by dihydrofolate reductase: TRQ2_1305.
  Dihydrofolate <=> Tetrahydrofolate. Tetrahydrofolate + NADP+ <=> Dihydrofolate + NADPH + H+ (R00939, EC 1.5.1.3). Catalysed by dihydrofolate reductase: TRQ2_1305.
  5,10-Methylenetetrahydrofolate <=> Tetrahydrofolate. 5,10-Methylenetetrahydrofolate + dUMP + NADPH + H+ <=> Tetrahydrofolate + dTMP + NADP+ (R06613, EC 2.1.1.148). Catalysed by thymidylate synthase (FAD): TRQ2_0486.
  5,10-Methenyltetrahydrofolate => Folinic acid. Folinic acid <=> 5,10-Methenyltetrahydrofolate + H2O (R02300, EC 2.1.2.10). Catalysed by glycine cleavage system T protein (aminomethyltransferase): TRQ2_0737.
  Folinic acid => 5,10-Methenyltetrahydrofolate. ATP + Folinic acid + H+ <=> ADP + Orthophosphate + 5,10-Methenyltetrahydrofolate (R02301, EC 6.3.3.2). Catalysed by glutamate formiminotransferase / 5-formyltetrahydrofolate cyclo-ligase: TRQ2_0084.
  5,10-Methenyltetrahydrofolate <=> 5-Formiminotetrahydrofolate. 5-Formiminotetrahydrofolate + H+ <=> 5,10-Methenyltetrahydrofolate + Ammonia (R02302, EC 4.3.1.4). Catalysed by formiminotetrahydrofolate cyclodeaminase: TRQ2_1223.
  5-Formiminotetrahydrofolate <=> Tetrahydrofolate. 5-Formiminotetrahydrofolate + L-Glutamate <=> Tetrahydrofolate + N-Formimino-L-glutamate (R02287, EC 2.1.2.5). Catalysed by glutamate formiminotransferase / 5-formyltetrahydrofolate cyclo-ligase: TRQ2_0084.
  5,10-Methenyltetrahydrofolate => Tetrahydrofolate. 5'-Phosphoribosylglycinamide + 5,10-Methenyltetrahydrofolate + H2O <=> 5'-Phosphoribosyl-N-formylglycinamide + Tetrahydrofolate (R04326, EC 2.1.2.2). Catalysed by phosphoribosylglycinamide formyltransferase 1: TRQ2_1572.
  Folinic acid => Tetrahydrofolate. Folinic acid + L-Glutamate <=> Tetrahydrofolate + N-Formyl-L-glutamate (R03189, EC 2.1.2.5). Catalysed by glutamate formiminotransferase / 5-formyltetrahydrofolate cyclo-ligase: TRQ2_0084.
  10-Formyltetrahydrofolate <=> Tetrahydrofolate. 10-Formyltetrahydrofolate + 5'-Phosphoribosylglycinamide <=> Tetrahydrofolate + 5'-Phosphoribosyl-N-formylglycinamide (R04325, EC 2.1.2.2). Catalysed by phosphoribosylglycinamide formyltransferase 1: TRQ2_1572.
  10-Formyltetrahydrofolate <=> Tetrahydrofolate. 10-Formyltetrahydrofolate + 1-(5'-Phosphoribosyl)-5-amino-4-imidazolecarboxamide <=> Tetrahydrofolate + 1-(5'-Phosphoribosyl)-5-formamido-4-imidazolecarboxamide (R04560, EC 2.1.2.3). Catalysed by phosphoribosylaminoimidazolecarboxamide formyltransferase / IMP cyclohydrolase: TRQ2_1571.
  Folate => Tetrahydrofolate. Tetrahydrofolate + 2 NAD+ <=> Folate + 2 NADH + 2 H+ (R00937, EC 1.5.1.3). Catalysed by dihydrofolate reductase: TRQ2_1305.
  Folate => Tetrahydrofolate. Tetrahydrofolate + 2 NADP+ <=> Folate + 2 NADPH + 2 H+ (R00940, EC 1.5.1.3). Catalysed by dihydrofolate reductase: TRQ2_1305.
  Folate <=> Dihydrofolate. Dihydrofolate + NAD+ <=> Folate + NADH + H+ (R02235, EC 1.5.1.3). Catalysed by dihydrofolate reductase: TRQ2_1305.
  Folate <=> Dihydrofolate. Dihydrofolate + NADP+ <=> Folate + NADPH + H+ (R02236, EC 1.5.1.3). Catalysed by dihydrofolate reductase: TRQ2_1305.

Other genes on the map
  TRQ2_0735: Glycine dehydrogenase (decarboxylating) [K00282; EC 1.4.4.2]
  TRQ2_0734: Glycine dehydrogenase (decarboxylating) [K00283; EC 1.4.4.2]
  TRQ2_0546: dihydrolipoamide dehydrogenase [K00382; EC 1.8.1.4]
  TRQ2_0736: glycine cleavage system H protein [K02437]

Modules complete in this genome
  Tetrahydrofolate biosynthesis, GTP => THF (M00126)
  C1-unit interconversion, prokaryotes (M00140)
  Glycine cleavage system (M00621)
